# Amino acid metabolism

Organism: Arabidopsis thaliana
Source: MapMan bin assignment (PLAZA 5.0)

Amino acid metabolism > biosynthesis (162):
AAT, ADT1, ADT2, ADT4, ADT5, ADT6, AGD2, AGT, AK-HSDH I, AK-HSDH II, AK-LYS1, AK3, AlaAT1, ALAAT2, APG10, ARD1, ARD3, ARD4, ASA1, ASA2, ASB1, ASN1, ASN2, ASN3, ASPGA1,
ASPGB1, AT-HF, AT-IE, AT1G14810, AT1G15710, AT1G22410, AT1G24807, AT1G24909, AT1G25083, AT1G25155, AT1G33320, AT1G48860, AT1G50110, AT1G72810, AT2G04400, AT2G05830, AT2G17630, AT2G19940, AT2G31810, AT2G37500, AT2G42910, AT2G43090, AT2G44040, AT2G45300, AT3G14390,
AT3G19480, AT3G20390, AT3G23940, AT3G53580, AT3G55870, AT3G58610, AT3G59890, AT4G02610, AT4G17830, AT4G24830, AT4G34840, AT5G10920, AT5G11880, AT5G12040, AT5G34930, AT5G48220, AT5G53850, AT5G57890, AT5G66120, ATARD2, ATMS1, ATP-PRT1, ATP-PRT2, ATSERAT3;1, BCAT-1,
BCAT-2, BCAT3, BCAT4, BCAT7, CARA, CARAB-AK-LYS, CARB, CBL, CM1, CM2, CM3, CSR1, DELTA-OAT, DHDPS1, DHDPS2, DHS1, DHS2, EDA36, EDA9, EMB1144, GAD, GAD2, GAD3, GAD4, GAD5,
HDH, HISN5B, HISN6B, HMT-1, HMT2, HMT3, HPA1, HSK, IGPD, IIL1, IMD1, IMD2, IMD3, IMPL2, IMS1, IPMI1, IPMI2, MAML-4, MBAC1, MEE32, MGL, MMT, MS2, MS3, MTK,
MTN1, MTO1, MTO2, NAGK, NAGS1, NAGS2, OASA1, OASB, OASC, OTC, P5CR, P5CS1, P5CS2, PAI1, PAI2, PAI3, PD1, PGDH, PRS3, PSAT, PSP, SERAT1;1, SERAT2;1, SERAT2;2, SERAT3;2,
SHM4, SHM6, SHM7, SK1, SK2, SKL1, TRP1, TSA1, TSB1, TSB2, VAT1, WIN1

Amino acid metabolism > degradation (71):
AT5G38710, GLYR2, AT4G31810, AT1G50110, DIN4, MGL, RDH2, mtLPD2, ETFBETA, UREF, AT1G27020, AT1G07040, MST1, AT4G33150, HGO, CHY1, AT3G60510, AT1G21400, GSTZ2, TAT7, AT4G23590, SUR1, IVD, AT2G30650, GLY3,
AT5G09300, MCCA, BCAT-1, ARGAH2, BCAT-2, AT1G27030, THA2, mtLPD1, D2HGDH, BCAT4, URE, GLYR1, ALDH12A1, CORI3, AT4G16800, BCAT3, AT1G12050, AT5G26600, AAS, AT5G36160, UREG, BCDH BETA1, BCE2, TYRDC, ETFALPHA,
ALDH7B4, ERD5, THA1, AT1G80360, MCCB, TAT3, BCAT7, AT4G20930, ALDH5F1, AT2G26800, ARGAH1, LCD, GSTZ1, ALDH6B2, OMR1, URED, AT4G28410, AT4G28420, POP2, AT2G30660, ETFQO

Amino acid metabolism > amino acid racemization (4):
- AT4G02850 (phenazine biosynthesis PhzC/PhzF family protein)
- AT4G02860 (Phenazine biosynthesis PhzC/PhzF protein)
- SR (serine racemase)
- AT1G03210 (Phenazine biosynthesis PhzC/PhzF protein)

Identifier: 4
Child terms with annotated genes: Amino acid metabolism > biosynthesis (162); Amino acid metabolism > degradation (71); Amino acid metabolism > amino acid racemization (4)
